Tyrosine metabolism in Arcanobacterium urinimassiliense Marseille P3248
Subsystem of EMBL GEMs Arcanobacterium urinimassiliense Marseille P3248, a genome-scale metabolic model of Arcanobacterium urinimassiliense Marseille P3248. It holds 3 reactions and 2 genes.
The model file names no subsystems; reactions are grouped by the subsystem or pathway that their identifiers have in BiGG, VMH, KEGG or MetaCyc, so a group may be only a fragment of its pathway.

1. 4 carboxy 2 hydroxymuconate 6 semialdehyde dehydrogenase, EC 1.2.1.60
   H2O + NAD+ + 2-Hydroxy-5-carboxymethylmuconate-Semialdehyde → 2 H+ + NADH + 5-Carboxymethyl-2-hydroxymuconate  (cytosol)

2. 2-hydroxyhepta-2,4-diene-1,7-dioate isomerase
   2-Hydroxyhepta-2-4-dienedioate ⇌ 2-Oxohept-3-ene-1,7-dioate  (cytosol)
   Genes: WP_073996220.1

3. 2-oxo-hept-3-ene-1,7-dioate hydratase, EC 4.2.1.-
   H2O + 2-Oxohept-3-ene-1,7-dioate → 2,4-Dihydroxyhept-2-enedioate  (cytosol)
   Genes: WP_073995859.1